Organism: Aquitalea magnusonii. Proteins placed by automatic annotation (unreviewed entries).

Sub-pathway: D-ribose 5-phosphate from beta-D-ribopyranose
Step 1 of 2: D-ribose pyranase (EC 5.4.99.62). Genes: rbsD (DFR38_12346, A0A318J3Q0), rbsD (DLM_4430, A0A3G9GJC8)
  beta-D-ribopyranose = beta-D-ribofuranose [RHEA:25432]
Step 2 of 2: ribokinase (EC 2.7.1.15). Genes: rbsK (DFR38_12345, A0A318JNI6), rbsK (DLM_4429, A0A3G9GP51)
  D-ribose + ATP = D-ribose 5-phosphate + ADP + H(+) [RHEA:13697]

Pathway: D-ribose degradation (carbohydrate metabolism) in Aquitalea magnusonii.
